One subsystem of EMBL GEMs Shewanella psychrophila WP2, a genome-scale metabolic model of Shewanella psychrophila WP2: 3 reactions and 3 genes.
The model file names no subsystems; reactions are grouped by the subsystem or pathway that their identifiers have in BiGG, VMH, KEGG or MetaCyc, so a group may be only a fragment of its pathway.

- L-2-Amino-3-oxobutanoate + CoA → Acetyl-CoA + Glycine in the cytosol. Glycine C acetyltransferase  irreversible (EC 2.3.1.37), encoded by WP_077750723.1.
- L-Allo-threonine → Acetaldehyde + Glycine in the cytosol. L-allo-Threonine Aldolase (EC 4.1.2.5), encoded by WP_077752645.1 or WP_077754176.1.
- L-Threonine → Acetaldehyde + Glycine in the cytosol. Threonine aldolase (EC 4.1.2.5), encoded by WP_077752645.1 or WP_077754176.1.

Genes: WP_077750723.1, WP_077752645.1, WP_077754176.1

Subsystem: Glycine, serine, alanine, and threonine metabolism